PpGpp biosynthesis in Sporolactobacillus laevolacticus DSM 442

Class: Purine metabolism. Proteins placed by automatic annotation (unreviewed entries).

Sub-pathway: ppGpp from GTP
Step 1 of 2: GTP diphosphokinase (EC 2.7.6.5). Genes: P343_01190 (V6J0T6)
  GTP + ATP = guanosine 3'-diphosphate 5'-triphosphate + AMP [RHEA:22088]

Not placed at a step:
Other members. Genes: P343_04780 (V6J824)
